EMBL GEMs Streptomyces leeuwenhoekii C34 DSM 42122 NRRL B 24963: Oxidative Phosphorylation
Organism: Streptomyces leeuwenhoekii C34 DSM 42122 NRRL B 24963
19 reactions and 29 genes.
The model file names no subsystems; reactions are grouped by the subsystem or pathway that their identifiers have in BiGG, VMH, KEGG or MetaCyc, so a group may be only a fragment of its pathway.

reaction | equation | compartment | EC | gene rule | PMID
FDH2: Formate dehydrogenase (quinone-8: 2 protons) | Formate [cytosol] + 3 H+ [cytosol] + Ubiquinone-8 [cytosol] → CO2 [cytosol] + Ubiquinol-8 [cytosol] + 2 H+ [extracellular space] | several | 1.2.2.1 | WP_029387258.1 | -
G3PD5: Glycerol-3-phosphate dehydrogenase (ubiquinone-8) | Glycerol 3-phosphate + Ubiquinone-8 → Dihydroxyacetone phosphate + Ubiquinol-8 | cytosol | - | WP_029386791.1 | -
G3PD7: Glycerol-3-phosphate dehydrogenase (demethylmenaquinone-8) | 2-Demethylmenaquinone 8 + Glycerol 3-phosphate → 2-Demethylmenaquinol 8 + Dihydroxyacetone phosphate | cytosol | 1.1.99.5 | WP_029386791.1 | -
GLCDpp: Glucose dehydrogenase (ubiquinone-8 as acceptor) (periplasm) | Ubiquinone-8 [cytosol] + D-Glucose [periplasm] + H2O [periplasm] → Ubiquinol-8 [cytosol] + D-Gluconate [periplasm] + H+ [periplasm] | several | - | WP_047121722.1 | -
L_LACD2: L-Lactate dehydrogenase (ubiquinone) | L-Lactate + Ubiquinone-8 → Pyruvate + Ubiquinol-8 | cytosol | 1.1.2.3 | WP_029384819.1 or (WP_029386923.1 and WP_029386924.1 and WP_029386925.1) | -
POX: Pyruvate oxidase | H2O + Pyruvate + Ubiquinone-8 → Acetate + CO2 + Ubiquinol-8 | cytosol | - | WP_029387000.1 | -
NADH5: NADH dehydrogenase (ubiquinone-8 ) | H+ + NADH + Ubiquinone-8 → NAD+ + Ubiquinol-8 | cytosol | - | WP_029380798.1 or WP_029383939.1 | -
NADH9: NADH dehydrogenase (demethylmenaquinone-8 & 0 protons) | 2-Demethylmenaquinone 8 + H+ + NADH → 2-Demethylmenaquinol 8 + NAD+ | cytosol | - | WP_029383939.1 | -
NADPHQR2: NADPH Quinone Reductase (Ubiquinone-8) | H+ + NADPH + Ubiquinone-8 → NADP+ + Ubiquinol-8 | cytosol | - | WP_029381727.1 | -
NO3R1: Nitrate reductase (Ubiquinol-8) | 2 H+ [cytosol] + Nitrate [cytosol] + Ubiquinol-8 [cytosol] → H2O [cytosol] + Nitrite [cytosol] + Ubiquinone-8 [cytosol] + 2 H+ [extracellular space] | several | - | WP_029382595.1 and WP_029382596.1 and WP_029382597.1 and WP_029382598.1 | -
NTRIR2x: Nitrite Reductase (NADH) | 5 H+ + 3 NADH + Nitrite → 2 H2O + 3 NAD+ + Ammonium | cytosol | 1.7.1.4 | WP_029383571.1 and WP_029384143.1 and WP_029384145.1 | -
QRr | H+ + NADPH + Ubiquinone → NADP+ + Ubiquinol | cytosol | - | WP_029385146.1 | -
TRDR: Thioredoxin reductase (NADPH) | H+ + NADPH + Oxidized thioredoxin → NADP+ + Reduced thioredoxin | cytosol | 1.8.1.9 | WP_029383833.1 or WP_029385409.1 or WP_029386674.1 | -
CYO1a | 2 H+ [cytosol] + 2 Ferricytochrome c [cytosol] + Ubiquinol [cytosol] → 2 H+ [extracellular space] + 2 Ferrocytochrome c C42H53FeN8O6S2 [cytosol] + Ubiquinone [cytosol] | several | - | WP_029382681.1 and WP_029382682.1 and WP_029382683.1 | -
CYO1b | 0.5 O2 + 2 Ferrocytochrome c C42H53FeN8O6S2 → H2O + 2 Ferricytochrome c | cytosol | - | WP_029382675.1 and WP_029382676.1 and WP_029382680.1 and WP_099053710.1 | -
G3PD6: Glycerol-3-phosphate dehydrogenase (menaquinone-8) | Glycerol 3-phosphate + Menaquinone 8 → Dihydroxyacetone phosphate + Menaquinol 8 | cytosol | - | WP_029386791.1 | -
NO3R2: Nitrate reductase (Menaquinol-8) | 2 H+ [cytosol] + Menaquinol 8 [cytosol] + Nitrate [cytosol] → H2O [cytosol] + Menaquinone 8 [cytosol] + Nitrite [cytosol] + 2 H+ [extracellular space] | several | - | WP_029382595.1 and WP_029382596.1 and WP_029382597.1 and WP_029382598.1 | -
L_LACD3: L-Lactate dehydrogenase (menaquinone) | L-Lactate + Menaquinone 8 → Menaquinol 8 + Pyruvate | cytosol | 1.1.2.3 | WP_029384819.1 or (WP_029386923.1 and WP_029386924.1 and WP_029386925.1) | -
NADH10: NADH dehydrogenase (menaquinone-8 & 0 protons) | H+ + Menaquinone 8 + NADH → Menaquinol 8 + NAD+ | cytosol | - | WP_029383939.1 | -